# Taurine and hypotaurine metabolism - Kerstersia gyiorum
KEGG pathway kgy00430
Organism: Kerstersia gyiorum (Prokaryotes > Bacteria > Betaproteobacteria > Kerstersia)
Derived from the reference map by orthology, which does not show that the pathway is active here.
Class: Metabolism > Metabolism of other amino acids

Phosphate acetyltransferase-acetate kinase pathway, acetyl-CoA => acetate (module M00579, complete in this genome)
1. Acetyl-CoA <=> Acetyl phosphate. Acetyl-CoA + Orthophosphate <=> CoA + Acetyl phosphate (R00230, EC 2.3.1.8). Catalysed by phosphate acetyltransferase: EHF36_09875.
2. Acetyl phosphate <=> Acetate. ATP + Acetate <=> ADP + Acetyl phosphate (R00315, EC 2.7.2.1). Catalysed by acetate kinase: EHF36_09870.

Further reactions
L-Cysteate => Taurine. L-Cysteate <=> Taurine + CO2 (R01682, EC 4.1.1.15). Catalysed by glutamate decarboxylase: EHF36_17015.
Sulfoacetaldehyde => 2-Hydroxyethanesulfonate. Sulfoacetaldehyde + NADPH + H+ <=> 2-Hydroxyethanesulfonate + NADP+ (R02600, EC 1.1.1.313). Catalysed by sulfoacetaldehyde reductase: EHF36_06485.
Taurine => 5-L-Glutamyl-taurine. (5-L-Glutamyl)-peptide + Taurine <=> Peptide + 5-L-Glutamyl-taurine (R01687, EC 2.3.2.2). Catalysed by gamma-glutamyltranspeptidase / glutathione hydrolase: ggt (EHF36_04240).
3-Sulfino-L-alanine => Hypotaurine. 3-Sulfino-L-alanine <=> Hypotaurine + CO2 (R02466, EC 4.1.1.15). Catalysed by glutamate decarboxylase: EHF36_17015.

Modules complete in this genome
Phosphate acetyltransferase-acetate kinase pathway, acetyl-CoA => acetate (M00579)
